Nitrogen metabolism in Segatella hominis
Subsystem of 2518605.3 (emmamglass/ProbioticsAndWomensHealth), a genome-scale metabolic model of Segatella hominis. It holds 4 reactions and 9 genes.
The model file names no subsystems; reactions are grouped by the subsystem or pathway that their identifiers have in BiGG, VMH, KEGG or MetaCyc, so a group may be only a fragment of its pathway.
Gene identifiers with a prefix, such as poc:NCTC13071_01779, appear to be sequence matches in KEGG and can belong to other species.

1. ATP:carbamate phosphotransferase, EC 2.7.2.2
   Carbamate + ATP ⇌ ADP + Carbamoylphosphate  (cytosol)
   Genes: poc:NCTC13071_01779 or haxi:HAALTHF_04080n or poc:NCTC13071_01778 or bsa:Bacsa_2876

2. reduced ferredoxin:dinitrogen oxidoreductase (ATP-hydrolysing), EC 1.18.6.1
   N2 + 16 H2O + 16 ATP + 8 Reducedferredoxin ⇌ H2 + 16 ADP + 16 Phosphate + 2 NH3 + 6 H+ + 8 Oxidizedferredoxin  (cytosol)
   Genes: mvn:Mevan_1152 or raq:Rahaq2_5111

3. Hydroxylamine Reductase (Nadh), EC 1.7.1.10, 1.7.99.1
   Hydroxylamine + NADH + 2 H+ → H2O + NAD + NH3  (cytosol)
   Genes: pit:PIN17_A1463 or dto:TOL2_C09830

4. ethylnitronate:oxygen 2-oxidoreductase (nitrite-forming), EC 1.13.12.16
   Ethylnitronate + O2 + H+ + FMNH2 ⇌ Nitrite + H2O + FMN + Acetaldehyde  (cytosol)
   Genes: bao:BAMF_2926